A KEGG organism pathway
Organism: Opisthocomus hoazin (hoatzin) (Eukaryotes > Animals > Birds > other Neoaves)
Genes are placed on KEGG's reference pathway by orthology. The organism may not use every step.

Interactions and regulation (reference wiring, genes placed by orthology):
- SUGT1 activates NOD1.
- NOD1 activates ATG16L1 and RIPK2/104335244 [RIPK2].
- ATG16L1 binds ATG5.
- ATG16L1 activates GABARAPL1 group (GABARAPL1, GABARAPL2, MAP1LC3A, MAP1LC3C, MAP1LC3B, 104327231 [MAP1LC]).
- ATG5 activates GABARAPL1 group.
- RIPK2/104335244 [RIPK2] activates TAB1/TAB2/TAB3 and TRAF3.
- TRAF3 activates IKBKE.
- IKBKE binds TBK1 and TANK.
- TAB1/TAB2/TAB3 binds MAP3K7.
- MAP3K7 activates CHUK/IKBKB, MAPK1, MAPK9/MAPK10/MAPK8 and MAPK11 group (MAPK11, MAPK12, MAPK13, MAPK14) by phosphorylation.
- CHUK/IKBKB phosphorylates NFKBIA.
- NFKBIA dissociates from NFKB1.
- NFKB1 activates 104338114 [IL1B], IL18, IL6, 104331888 [IL8]/104331889 [IL8] and CCL5.
- MAPK1 activates JUN by phosphorylation.
- JUN activates 104338114 [IL1B], IL18, IL6, 104331888 [IL8]/104331889 [IL8] and CCL5.
- MAPK11 group activates JUN by phosphorylation.
- MAPK9/MAPK10/MAPK8 activates JUN by phosphorylation.
- XIAP activates RIPK2/104335244 [RIPK2] by ubiquitination.
- BIRC2 activates RIPK2/104335244 [RIPK2] by ubiquitination.
- CARD9 activates RIPK2/104335244 [RIPK2].
- TRAF2/TRAF5/TRAF6 activates RIPK2/104335244 [RIPK2].
- TNFAIP3 activates RIPK2/104335244 [RIPK2].
- ATP activates P2RX7.
- Calcium cation activates CASR/GPRC6A.
- NFKBIA activates NFKB1 by dissociation.
- 104334769 [CASP1] activates 104338114 [IL1B] and IL18.
- TBK1 activates NFKB1.
- NFKB1 activates 104326741 [IFNA]/104336587 [IFNA].

Genes:
- NOD1 (104332643): nucleotide-binding oligomerization domain-containing protein 1 [K08727]
- 104335244: receptor-interacting serine/threonine-protein kinase 2-like [K08846; EC 2.7.11.1]
- RIPK2 (104337551): receptor-interacting serine/threonine-protein kinase 2 [K08846; EC 2.7.11.1]
- CHUK (104330387): inhibitor of nuclear factor kappa-B kinase subunit alpha [K04467; EC 2.7.11.10]
- IKBKB (104333228): LOW QUALITY PROTEIN: inhibitor of nuclear factor kappa-B kinase subunit beta [K07209; EC 2.7.11.10]
- NFKBIA (104338140): NF-kappa-B inhibitor alpha [K04734]
- NFKB1 (104331648): nuclear factor NF-kappa-B p105 subunit [K02580]
- 104338114: interleukin-1 receptor antagonist protein-like [K04519]
- IL18 (104338587): interleukin-18 isoform X1 [K05482]
- IL6 (104326589): interleukin-6 [K05405]
- 104331888: interleukin-8 [K10030]
- 104331889: interleukin-8-like [K10030]
- CCL5 (104334663): C-C motif chemokine 5 [K12499]
- MAP3K7 (104333487): mitogen-activated protein kinase kinase kinase 7 isoform X1 [K04427; EC 2.7.11.25]
- TAB1 (104329864): TGF-beta-activated kinase 1 and MAP3K7-binding protein 1 [K04403]
- TAB2 (104328697): LOW QUALITY PROTEIN: TGF-beta-activated kinase 1 and MAP3K7-binding protein 2 [K04404]
- TAB3 (104338648): TGF-beta-activated kinase 1 and MAP3K7-binding protein 3 [K12793]
- MAPK1 (104334853): LOW QUALITY PROTEIN: mitogen-activated protein kinase 1 [K04371; EC 2.7.11.24]
- MAPK9 (104326885): mitogen-activated protein kinase 9 isoform X1 [K04440; EC 2.7.11.24]
- MAPK10 (104331780): mitogen-activated protein kinase 10 isoform X1 [K04440; EC 2.7.11.24]
- MAPK8 (104337811): mitogen-activated protein kinase 8 isoform X1 [K04440; EC 2.7.11.24]
- MAPK11 (104330023): mitogen-activated protein kinase 11 [K04441; EC 2.7.11.24]
- MAPK12 (104330049): mitogen-activated protein kinase 12 [K04441; EC 2.7.11.24]
- MAPK13 (104336307): mitogen-activated protein kinase 13-like [K04441; EC 2.7.11.24]
- MAPK14 (104336312): mitogen-activated protein kinase 14 [K04441; EC 2.7.11.24]
- JUN (104328027): transcription factor AP-1 [K04448]
- ATG16L1 (104327831): autophagy-related protein 16-1 isoform X1 [K17890]
- ATG5 (104331641): autophagy protein 5 isoform X1 [K08339]
- GABARAPL1 (104328384): gamma-aminobutyric acid receptor-associated protein-like 1 [K08341]
- GABARAPL2 (104339263): gamma-aminobutyric acid receptor-associated protein-like 2 [K08341]
- 104327231: microtubule-associated proteins 1A/1B light chain 3C-like [K10435]
- MAP1LC3A (104334562): microtubule-associated proteins 1A/1B light chain 3A [K10435]
- MAP1LC3C (104336337): microtubule-associated proteins 1A/1B light chain 3C [K10435]
- MAP1LC3B (104337854): microtubule-associated proteins 1A/1B light chain 3B [K10435]
- SUGT1 (104336985): suppressor of G2 allele of SKP1 homolog [K12795]
- XIAP (104339073): E3 ubiquitin-protein ligase XIAP [K04725; EC 2.3.2.27]
- ERBIN (104330867): LOW QUALITY PROTEIN: protein LAP2 [K12796]
- BIRC2 (104333030): baculoviral IAP repeat-containing protein 2 [K16060]
- TRAF2 (104338189): TNF receptor-associated factor 2 [K03173; EC 2.3.2.27]
- TRAF5 (104327883): TNF receptor-associated factor 5 [K09849]
- TRAF6 (104330076): TNF receptor-associated factor 6 isoform X1 [K03175; EC 2.3.2.27]
- CARD9 (104336596): caspase recruitment domain-containing protein 9 [K12794]
- TNFAIP3 (104327114): tumor necrosis factor alpha-induced protein 3 [K11859; EC 3.4.19.12]
- TRAF3 (104331522): TNF receptor-associated factor 3 isoform X1 [K03174]
- TBK1 (104326820): serine/threonine-protein kinase TBK1 [K05410; EC 2.7.11.10]
- IKBKE (104328930): inhibitor of nuclear factor kappa-B kinase subunit epsilon [K07211; EC 2.7.11.10]
- TANK (104329011): TRAF family member-associated NF-kappa-B activator [K12650]
- 104326741: interferon alpha-4-like [K05414]
- 104336587: interferon kappa-like [K05414]
- NLRX1 (104336412): NLR family member X1 [K12653]
- ANTXR1 (104331287): anthrax toxin receptor 1 [K20909]
- ANTXR2 (104331897): anthrax toxin receptor 2 [K20909]
- ANTXRL (104334740): LOW QUALITY PROTEIN: anthrax toxin receptor-like [K20909]
- 104334769: caspase-1-like [K01370; EC 3.4.22.36]
- BCL2L1 (104326951): LOW QUALITY PROTEIN: bcl-2-like protein 1 [K04570]
- CTSB (104336468): LOW QUALITY PROTEIN: cathepsin [K01363; EC 3.4.22.1]
- PANX1 (104327671): pannexin-1 [K03443]
- P2RX7 (104339354): P2X purinoceptor 7 [K05220]
- TRPM2 (104327576): transient receptor potential cation channel subfamily M member 2 [K04977; EC 3.6.1.13]
- TRPM7 (104334640): transient receptor potential cation channel subfamily M member 7 [K04982; EC 2.7.11.1]
- TRPV2 (104339612): transient receptor potential cation channel subfamily V member 2 [K04971]
- CASR (104327337): extracellular calcium-sensing receptor [K04612]
- GPRC6A (104338782): G-protein coupled receptor family [K04622]

Compounds on the reference map, across all species:
ATP; Calcium cation; L-Homocysteine; Potassium cation; Nitric oxide; D-myo-Inositol 1,4,5-trisphosphate

Name of this pathway: NOD-like receptor signaling pathway - Opisthocomus hoazin (hoatzin)
KEGG pathway oha04621
Class: Organismal Systems > Immune system

Specific families of pattern recognition receptors are responsible for detecting various pathogens and generating innate immune responses. The intracellular NOD-like receptor (NLR) family contains more than 20 members in mammals and plays a pivotal role in the recognition of intracellular ligands. NOD1 and NOD2, two prototypic NLRs, sense the cytosolic presence of the bacterial peptidoglycan fragments that escaped from endosomal compartments, driving the activation of NF-{kappa}B and MAPK, cytokine production and apoptosis. On the other hand, a different set of NLRs induces caspase-1 activation through the assembly of multiprotein complexes called inflammasomes. The activated of caspase-1 regulates maturation of the pro-inflammatory cytokines IL-1B, IL-18 and drives pyroptosis.

Related pathways:
- MAPK signaling pathway; Autophagy - animal; Toll-like receptor signaling pathway
